A KEGG organism pathway
Organism: Roseimicrobium sp. ORNL1 (Prokaryotes > Bacteria > Verrucomicrobiota > Roseimicrobium)
Projected from a reference pathway through KEGG orthologs, so not all of it need apply to this organism.

## Reactions
Lactoyl-CoA => (S)-Lactate. Lactoyl-CoA + Acetate <=> (S)-Lactate + Acetyl-CoA (R05508, EC 2.8.3.1). Catalysed by propionate CoA-transferase: G5S37_03485.
Acrylamide => Acrylic acid. Acrylic acid + Ammonia <=> Acrylamide + H2O (R05551, EC 3.5.1.4). Catalysed by amidase: G5S37_16375, G5S37_22260, G5S37_15425.
3-Vinylcatechol => 2-Hydroxy-6-oxoocta-2,4,7-trienoate. 3-Vinylcatechol + Oxygen <=> 2-Hydroxy-6-oxoocta-2,4,7-trienoate (R05404, EC 1.13.11.2). Catalysed by catechol 2,3-dioxygenase: G5S37_19180.
2-Phenylacetamide => Phenylacetic acid. 2-Phenylacetamide + H2O <=> Phenylacetic acid + Ammonia (R02540, EC 3.5.1.4). Catalysed by amidase: G5S37_16375, G5S37_22260, G5S37_15425.
Phenylacetonitrile => Phenylacetic acid. Phenylacetonitrile + 2 H2O <=> Phenylacetic acid + Ammonia (R07855, EC 3.5.5.1). Catalysed by nitrilase: G5S37_06175.

This pathway is Styrene degradation - Roseimicrobium sp. ORNL1.
KEGG pathway roo00643
Class: Metabolism > Xenobiotics biodegradation and metabolism
